Organism: Medicago truncatula
Source: MapMan bin assignment (PLAZA 5.0)

Genes assigned to this bin (5):
Medtr5g019490 Medtr5g063390 Medtr8g090270 Medtr8g090275 Medtr8g090285

MapMan bin: Solute transport > carrier-mediated transport > MFS superfamily > solute transporter (UNE2)
Identifier: 24.2.2.17
Parent bin: Solute transport > carrier-mediated transport > MFS superfamily
